Nucleotide salvage pathway in Johnsonella ignava ATCC 51276
Subsystem of AGORA2 Johnsonella ignava ATCC 51276, a genome-scale metabolic model of Johnsonella ignava ATCC 51276, version 2.01. It holds 4 reactions and 3 genes.
Reactions are grouped by the subsystem they have in other AGORA2 strains.

1. Adenine Phosphoribosyltransferase (ADPT), EC 2.4.2.7, 2.4.2.8
   Adenine + 5-Phospho-alpha-D-ribose 1-diphosphate -> AMP + Diphosphate  (cytoplasm)
   Genes: HMPREF9333_RS00375

2. Guanine Phosphoribosyltransferase (GUAPRT), EC 2.4.2.22, 2.4.2.7, 2.4.2.8
   Guanine + 5-Phospho-alpha-D-ribose 1-diphosphate -> GMP + Diphosphate  (cytoplasm)
   Genes: HMPREF9333_RS02450

3. Hypoxanthine Phosphoribosyltransferase (Hypoxanthine) (HXPRT), EC 2.4.2.8
   Hypoxanthine + 5-Phospho-alpha-D-ribose 1-diphosphate -> IMP + Diphosphate  (cytoplasm)
   Genes: HMPREF9333_RS02450

4. uracil phosphoribosyltransferase (UPPRT), EC 2.4.2.9
   5-Phospho-alpha-D-ribose 1-diphosphate + uracil -> Diphosphate + UMP  (cytoplasm)
   Genes: HMPREF9333_RS03140 and unknown gene

Genes: HMPREF9333_RS00375, HMPREF9333_RS02450, HMPREF9333_RS03140